Carbohydrate metabolism > plastidial glycolysis
Zostera marina, MapMan bin assignment (PLAZA 5.0)

Identifier: 3.12
Parent bin: Carbohydrate metabolism
Child terms with annotated genes: Carbohydrate metabolism > plastidial glycolysis > ATP-dependent phosphofructokinase (2); Carbohydrate metabolism > plastidial glycolysis > fructose-1,6-bisphosphate aldolase (1); Carbohydrate metabolism > plastidial glycolysis > triosephosphate isomerase (1); Carbohydrate metabolism > plastidial glycolysis > glyceraldehyde 3-phosphate dehydrogenase (1); Carbohydrate metabolism > plastidial glycolysis > phosphoglycerate kinase (1); Carbohydrate metabolism > plastidial glycolysis > phosphoglycerate mutase (1); Carbohydrate metabolism > plastidial glycolysis > enolase (1); Carbohydrate metabolism > plastidial glycolysis > pyruvate kinase (3)

Carbohydrate metabolism > plastidial glycolysis > ATP-dependent phosphofructokinase (2):
- Zosma06g19380
- Zosma06g19370

Carbohydrate metabolism > plastidial glycolysis > fructose-1,6-bisphosphate aldolase (1):
Zosma01g42340

Carbohydrate metabolism > plastidial glycolysis > triosephosphate isomerase (1):
Zosma06g29310

Carbohydrate metabolism > plastidial glycolysis > glyceraldehyde 3-phosphate dehydrogenase (1):
- Zosma06g19020

Carbohydrate metabolism > plastidial glycolysis > phosphoglycerate kinase (1):
- Zosma05g20170

Carbohydrate metabolism > plastidial glycolysis > phosphoglycerate mutase (1):
Zosma03g33830

Carbohydrate metabolism > plastidial glycolysis > enolase (1):
Zosma03g16760

Carbohydrate metabolism > plastidial glycolysis > pyruvate kinase (3):
- Zosma01g11740
- Zosma05g03590
- Zosma06g24120
